Inositol phosphate metabolism in Pantoea conspicua
Subsystem of Pantoea_conspicua (RamanLab/Metabolic-Modelling-of-the-ISS-Microbiome), a genome-scale metabolic model of Pantoea conspicua. It holds 4 reactions and 5 genes.
The model file names no subsystems; reactions are grouped by the subsystem or pathway that their identifiers have in BiGG, VMH, KEGG or MetaCyc, so a group may be only a fragment of its pathway.

reaction | equation | compartment | EC | gene rule | PMID
1D-myo-Inositol 1-phosphate phosphohydrolase | H2O + Inositol 1-phosphate → Phosphate + L-Inositol | cytosol | 3.1.3.25 | HA41_RS04430 and HA41_RS06985 | -
5-Deoxy-glucuranate isomerase | 5-Deoxy glucuronic acid ⇌ DKH | cytosol | 5.3.1.- | HA41_RS15440 | -
1D-myo-Inositol 4-phosphate phosphohydrolase | H2O + Inositol 4-phosphate → Phosphate + L-Inositol | cytosol | 3.1.3.25 | HA41_RS04430 and HA41_RS06985 | -
2,4,6/3,5-Pentahydroxycyclohexanone hydro-lyase | 2-Inosose → H2O + DKDI | cytosol | 4.2.1.44 | HA41_RS17595 and HA41_RS20055 | -